Organism: Mus musculus (translated from human by orthology)
Evidence: text mining, prediction, high-throughput screens or automatic expansion of pathway diagrams; not curated as such by hand

Text-mined or predicted regulation:
1. Transcription factors without a cited paper, each regulates transcription of [this gene product]: Ctcf [PAZAR, DoRothEA confidence D]

Target: Pcdhb3
Identifier: Q91XZ7